Organism: Chenopodium quinoa
Source: MapMan bin assignment (PLAZA 5.0)

Genes assigned to this bin (2):
- AUR62010254
- LOC110682437 (probable E3 ubiquitin ligase SUD1)

MapMan bin: Protein homeostasis > ubiquitin-proteasome system > N-degron pathways > Ac/N-degron pathway > Doa10 E3 ubiquitin ligase complex > E3 ubiquitin ligase component Doa10
Identifier: 19.2.1.1.1.1
Parent bin: Protein homeostasis > ubiquitin-proteasome system > N-degron pathways > Ac/N-degron pathway > Doa10 E3 ubiquitin ligase complex
